Organism: Xenorhabdus japonica. Proteins placed by automatic annotation (unreviewed entries).

Sub-pathway: IMP from 5-formamido-1-(5-phospho-D-ribosyl)imidazole-4-carboxamide
Step 1 of 1: IMP cyclohydrolase (EC 3.5.4.10); phosphoribosylaminoimidazolecarboxamide formyltransferase (EC 2.1.2.3). Genes: purH (SAMN05421579_12740, A0A1I5CK23)
  IMP + H2O = 5-formamido-1-(5-phospho-D-ribosyl)imidazole-4-carboxamide [RHEA:18445]
  (6R)-10-formyltetrahydrofolate + 5-amino-1-(5-phospho-beta-D-ribosyl)imidazole-4-carboxamide = 5-formamido-1-(5-phospho-D-ribosyl)imidazole-4-carboxamide + (6S)-5,6,7,8-tetrahydrofolate [RHEA:22192]

Sub-pathway: N(1)-(5-phospho-D-ribosyl)glycinamide from 5-phospho-alpha-D-ribose 1-diphosphate
Step 1 of 2: amidophosphoribosyltransferase (EC 2.4.2.14). Genes: purF (SAMN05421579_10917, A0A1I5A1C9)
  5-phospho-beta-D-ribosylamine + L-glutamate + diphosphate = 5-phospho-alpha-D-ribose 1-diphosphate + L-glutamine + H2O [RHEA:14905]
Step 2 of 2: phosphoribosylamine--glycine ligase (EC 6.3.4.13). Genes: purD (SAMN05421579_12739, A0A1I5CJL8)
  5-phospho-beta-D-ribosylamine + glycine + ATP = N(1)-(5-phospho-beta-D-ribosyl)glycinamide + ADP + phosphate + H(+) [RHEA:17453]

Sub-pathway: N(2)-formyl-N(1)-(5-phospho-D-ribosyl)glycinamide from N(1)-(5-phospho-D-ribosyl)glycinamide (10-formyl THF route)
Step 1 of 1: phosphoribosylglycinamide formyltransferase 1 (EC 2.1.2.2). Genes: purN (SAMN05421579_10329, A0A1I4YUD6)
  N(1)-(5-phospho-beta-D-ribosyl)glycinamide + (6R)-10-formyltetrahydrofolate = N(2)-formyl-N(1)-(5-phospho-beta-D-ribosyl)glycinamide + (6S)-5,6,7,8-tetrahydrofolate + H(+) [RHEA:15053]

Sub-pathway: 5-amino-1-(5-phospho-D-ribosyl)imidazole from N(2)-formyl-N(1)-(5-phospho-D-ribosyl)glycinamide
Step 1 of 2: phosphoribosylformylglycinamidine synthase (EC 6.3.5.3). Genes: purL (SAMN05421579_11372, A0A1I5AQK1)
  N(2)-formyl-N(1)-(5-phospho-beta-D-ribosyl)glycinamide + L-glutamine + ATP + H2O = 2-formamido-N(1)-(5-O-phospho-beta-D-ribosyl)acetamidine + L-glutamate + ADP + phosphate + H(+) [RHEA:17129]
Step 2 of 2: phosphoribosylformylglycinamidine cyclo-ligase (EC 6.3.3.1). Genes: purM (SAMN05421579_10330, A0A1I4YU03)
  2-formamido-N(1)-(5-O-phospho-beta-D-ribosyl)acetamidine + ATP = 5-amino-1-(5-phospho-beta-D-ribosyl)imidazole + ADP + phosphate + H(+) [RHEA:23032]

Sub-pathway: 5-amino-1-(5-phospho-D-ribosyl)imidazole-4-carboxylate from 5-amino-1-(5-phospho-D-ribosyl)imidazole (N5-CAIR route)
Step 1 of 2: 5-(carboxyamino)imidazole ribonucleotide synthase (EC 6.3.4.18). Genes: purK (SAMN05421579_13036, A0A1I5CTU5)
  5-amino-1-(5-phospho-beta-D-ribosyl)imidazole + hydrogencarbonate + ATP = 5-carboxyamino-1-(5-phospho-D-ribosyl)imidazole + ADP + phosphate + 2 H(+) [RHEA:19317]
Step 2 of 2: 5-(carboxyamino)imidazole ribonucleotide mutase (EC 5.4.99.18). Genes: purE (SAMN05421579_13035, A0A1I5CU61)
  5-carboxyamino-1-(5-phospho-D-ribosyl)imidazole + H(+) = 5-amino-1-(5-phospho-D-ribosyl)imidazole-4-carboxylate [RHEA:13193]

Sub-pathway: 5-amino-1-(5-phospho-D-ribosyl)imidazole-4-carboxamide from 5-amino-1-(5-phospho-D-ribosyl)imidazole-4-carboxylate
Step 1 of 2: phosphoribosylaminoimidazolesuccinocarboxamide synthase (EC 6.3.2.6). Genes: purC (SAMN05421579_10343, A0A1I4YTT7)
  5-amino-1-(5-phospho-D-ribosyl)imidazole-4-carboxylate + L-aspartate + ATP = (2S)-2-[5-amino-1-(5-phospho-beta-D-ribosyl)imidazole-4-carboxamido]succinate + ADP + phosphate + 2 H(+) [RHEA:22628]
Step 2 of 2: adenylosuccinate lyase (EC 4.3.2.2). Genes: SAMN05421579_1631 (A0A1I5ECE8)
  (2S)-2-[5-amino-1-(5-phospho-beta-D-ribosyl)imidazole-4-carboxamido]succinate = 5-amino-1-(5-phospho-beta-D-ribosyl)imidazole-4-carboxamide + fumarate [RHEA:23920]
  N(6)-(1,2-dicarboxyethyl)-AMP = fumarate + AMP [RHEA:16853]

Sub-pathway: formate from 10-formyl-5,6,7,8-tetrahydrofolate
Step 1 of 1: formyltetrahydrofolate deformylase (EC 3.5.1.10). Genes: purU (SAMN05421579_10812, A0A1I4ZWD5)
  (6R)-10-formyltetrahydrofolate + H2O = (6S)-5,6,7,8-tetrahydrofolate + formate + H(+) [RHEA:19833]

Pathway: IMP biosynthesis via de novo pathway (purine metabolism) in Xenorhabdus japonica.
